Regulon: OBART01G35680 targets (part 3 of 4)
Species: Oryza barthii
Database: PlantRegMap
Method: promoter scan with the factor's binding motif, no further support

Genes with the motif in their promoter, continued:
OBART05G17090 OBART05G17130 OBART05G17380 OBART05G17410 OBART05G17440 OBART05G17450 OBART05G17490 OBART05G17530 OBART05G17560 OBART05G17570 OBART05G17580 OBART05G17590 OBART05G17610 OBART05G17620 OBART05G17690 OBART05G17710 OBART05G17730 OBART05G17800 OBART05G17830 OBART05G17860 OBART05G18000 OBART05G18030 OBART05G18070 OBART05G18090 OBART05G18190
OBART05G18250 OBART05G18280 OBART05G18320 OBART05G18440 OBART05G18450 OBART05G18510 OBART05G18550 OBART05G18560 OBART05G18640 OBART05G18690 OBART05G18730 OBART05G18770 OBART05G18800 OBART05G19090 OBART05G19120 OBART05G19130 OBART05G19200 OBART05G19220 OBART05G19230 OBART05G19250 OBART05G19270 OBART05G19330 OBART05G19340 OBART05G19350 OBART05G19410
OBART05G19450 OBART05G19530 OBART05G19640 OBART05G19710 OBART05G19720 OBART05G19800 OBART05G19840 OBART05G19860 OBART05G19880 OBART05G19890 OBART05G19910 OBART05G19940 OBART05G19950 OBART05G19960 OBART05G20040 OBART05G20070 OBART05G20080 OBART05G20180 OBART05G20210 OBART05G20250 OBART05G20270 OBART05G20290 OBART05G20310 OBART05G20320 OBART05G20330
OBART05G20340 OBART05G20360 OBART05G20390 OBART05G20410 OBART05G20420 OBART05G20490 OBART05G20520 OBART05G20530 OBART05G20590 OBART05G20640 OBART05G20650 OBART05G20690 OBART05G20720 OBART05G20730 OBART05G20740 OBART05G20770 OBART05G20910 OBART05G20940 OBART05G20970 OBART05G20980 OBART05G21040 OBART05G21050 OBART05G21110 OBART05G21180 OBART05G21190
OBART05G21210 OBART05G21270 OBART05G21310 OBART05G21330 OBART05G21400 OBART05G21410 OBART05G21440 OBART05G21570 OBART05G21580 OBART05G21620 OBART05G21650 OBART05G21660 OBART05G21710 OBART05G21790 OBART05G21810 OBART05G21820 OBART05G21850 OBART05G22010 OBART05G22070 OBART05G22120 OBART05G22220 OBART05G22270 OBART05G22300 OBART05G22310 OBART05G22430
OBART05G22500 OBART05G22540 OBART05G22580 OBART05G22630 OBART05G22700 OBART05G22710 OBART05G22720 OBART05G22730 OBART05G22750 OBART05G22820 OBART05G22890 OBART05G22910 OBART05G22950 OBART05G22960 OBART05G23030 OBART05G23240 OBART05G23390 OBART05G23510 OBART05G23520 OBART05G23540 OBART05G23550 OBART05G23570 OBART05G23580 OBART05G23590 OBART05G23620
OBART05G23630 OBART05G23650 OBART05G23760 OBART05G23770 OBART05G23850 OBART05G23860 OBART05G23910 OBART05G23920 OBART05G23960 OBART05G24020 OBART05G24110 OBART05G24150 OBART05G24190 OBART05G24260 OBART05G24310 OBART05G24410 OBART05G24420 OBART05G24490 OBART05G24530 OBART05G24580 OBART05G24620 OBART05G24640 OBART05G24680 OBART05G24710 OBART05G24740
OBART05G24770 OBART05G24780 OBART05G24820 OBART05G24830 OBART05G24840 OBART05G24870 OBART05G24930 OBART05G25010 OBART05G25030 OBART05G25040 OBART05G25050 OBART05G25060 OBART05G25090 OBART05G25100 OBART05G25120 OBART05G25140 OBART05G25160 OBART05G25180 OBART05G25230 OBART05G25250 OBART05G25310 OBART05G25320 OBART05G25330 OBART05G25340 OBART05G25360
OBART05G25370 OBART05G25420 OBART05G25470 OBART05G25480 OBART05G25500 OBART05G25510 OBART05G25570 OBART05G25610 OBART05G25680 OBART05G25710 OBART05G25790 OBART05G25830 OBART05G25840 OBART05G25920 OBART05G25930 OBART05G25950 OBART05G25980 OBART05G25990 OBART05G26020 OBART05G26060 OBART05G26070 OBART05G26110 OBART05G26120 OBART05G26160 OBART05G26210
OBART05G26220 OBART05G26240 OBART05G26330 OBART05G26410 OBART05G26430 OBART05G26440 OBART05G26460 OBART05G26490 OBART05G26500 OBART05G26540 OBART05G26590 OBART05G26620 OBART05G26670 OBART05G26690 OBART05G26780 OBART05G26840 OBART05G26900 OBART05G26940 OBART05G26970 OBART05G26980 OBART05G27000 OBART05G27020 OBART05G27110 OBART05G27120 OBART05G27160
OBART05G27200 OBART05G27210 OBART05G27270 OBART05G27380 OBART05G27450 OBART05G27460 OBART05G27500 OBART05G27550 OBART05G27690 OBART05G27750 OBART05G27810 OBART05G27870 OBART05G27960 OBART05G27990 OBART05G28060 OBART05G28080 OBART05G28170 OBART05G28200 OBART05G28270 OBART06G00020 OBART06G00160 OBART06G00250 OBART06G00320 OBART06G00530 OBART06G00590
OBART06G00680 OBART06G00700 OBART06G00740 OBART06G00770 OBART06G00810 OBART06G00830 OBART06G00840 OBART06G00860 OBART06G00870 OBART06G00980 OBART06G01020 OBART06G01070 OBART06G01100 OBART06G01110 OBART06G01140 OBART06G01180 OBART06G01200 OBART06G01230 OBART06G01340 OBART06G01380 OBART06G01450 OBART06G01480 OBART06G01500 OBART06G01530 OBART06G01540
OBART06G01550 OBART06G01640 OBART06G01650 OBART06G01660 OBART06G01700 OBART06G01720 OBART06G01750 OBART06G01770 OBART06G01850 OBART06G01880 OBART06G01910 OBART06G02040 OBART06G02090 OBART06G02140 OBART06G02150 OBART06G02190 OBART06G02280 OBART06G02320 OBART06G02330 OBART06G02350 OBART06G02360 OBART06G02370 OBART06G02380 OBART06G02490 OBART06G02650
OBART06G02700 OBART06G02800 OBART06G02810 OBART06G02830 OBART06G02860 OBART06G02940 OBART06G02960 OBART06G03000 OBART06G03050 OBART06G03130 OBART06G03170 OBART06G03240 OBART06G03250 OBART06G03260 OBART06G03270 OBART06G03280 OBART06G03310 OBART06G03320 OBART06G03390 OBART06G03420 OBART06G03480 OBART06G03490 OBART06G03560 OBART06G03580 OBART06G03590
OBART06G03640 OBART06G03680 OBART06G03730 OBART06G03770 OBART06G03880 OBART06G03890 OBART06G03940 OBART06G03950 OBART06G04000 OBART06G04090 OBART06G04100 OBART06G04160 OBART06G04170 OBART06G04230 OBART06G04250 OBART06G04290 OBART06G04300 OBART06G04340 OBART06G04460 OBART06G04480 OBART06G04520 OBART06G04540 OBART06G04560 OBART06G04570 OBART06G04580
OBART06G04710 OBART06G04730 OBART06G04740 OBART06G04760 OBART06G04770 OBART06G04830 OBART06G04840 OBART06G04850 OBART06G04860 OBART06G04890 OBART06G04930 OBART06G04950 OBART06G04980 OBART06G04990 OBART06G05070 OBART06G05100 OBART06G05130 OBART06G05230 OBART06G05250 OBART06G05280 OBART06G05290 OBART06G05330 OBART06G05340 OBART06G05420 OBART06G05440
OBART06G05450 OBART06G05490 OBART06G05530 OBART06G05570 OBART06G05630 OBART06G05640 OBART06G05650 OBART06G05690 OBART06G05710 OBART06G05840 OBART06G05890 OBART06G05960 OBART06G06010 OBART06G06080 OBART06G06090 OBART06G06110 OBART06G06140 OBART06G06170 OBART06G06200 OBART06G06240 OBART06G06250 OBART06G06290 OBART06G06310 OBART06G06340 OBART06G06350
OBART06G06360 OBART06G06400 OBART06G06480 OBART06G06560 OBART06G06590 OBART06G06610 OBART06G06650 OBART06G06670 OBART06G06730 OBART06G06790 OBART06G06880 OBART06G06950 OBART06G06960 OBART06G06980 OBART06G06990 OBART06G07020 OBART06G07100 OBART06G07120 OBART06G07140 OBART06G07150 OBART06G07160 OBART06G07230 OBART06G07320 OBART06G07330 OBART06G07350
OBART06G07380 OBART06G07420 OBART06G07450 OBART06G07460 OBART06G07480 OBART06G07490 OBART06G07500 OBART06G07560 OBART06G07600 OBART06G07680 OBART06G07690 OBART06G07700 OBART06G07720 OBART06G07760 OBART06G07780 OBART06G07830 OBART06G07880 OBART06G07920 OBART06G07960 OBART06G08010 OBART06G08050 OBART06G08100 OBART06G08150 OBART06G08170 OBART06G08180
OBART06G08200 OBART06G08290 OBART06G08360 OBART06G08370 OBART06G08440 OBART06G08470 OBART06G08630 OBART06G08650 OBART06G08670 OBART06G08690 OBART06G08710 OBART06G08720 OBART06G08750 OBART06G08790 OBART06G08820 OBART06G08870 OBART06G08920 OBART06G08970 OBART06G08990 OBART06G09160 OBART06G09220 OBART06G09260 OBART06G09270 OBART06G09350 OBART06G09410
OBART06G09440 OBART06G09490 OBART06G09500 OBART06G09540 OBART06G09550 OBART06G09630 OBART06G09650 OBART06G09680 OBART06G09690 OBART06G09710 OBART06G09720 OBART06G09730 OBART06G09740 OBART06G09810 OBART06G09860 OBART06G09880 OBART06G09910 OBART06G09950 OBART06G09980 OBART06G09990 OBART06G10010 OBART06G10030 OBART06G10040 OBART06G10120 OBART06G10130
OBART06G10150 OBART06G10160 OBART06G10180 OBART06G10250 OBART06G10270 OBART06G10390 OBART06G10460 OBART06G10640 OBART06G10800 OBART06G10810 OBART06G10820 OBART06G10830 OBART06G10870 OBART06G10890 OBART06G10900 OBART06G10940 OBART06G10970 OBART06G10980 OBART06G11000 OBART06G11120 OBART06G11170 OBART06G11180 OBART06G11200 OBART06G11330 OBART06G11350
OBART06G11410 OBART06G11480 OBART06G11550 OBART06G11560 OBART06G11580 OBART06G11620 OBART06G11660 OBART06G11670 OBART06G11700 OBART06G11770 OBART06G11800 OBART06G11810 OBART06G11820 OBART06G11830 OBART06G11840 OBART06G11860 OBART06G11890 OBART06G11940 OBART06G11950 OBART06G12000 OBART06G12080 OBART06G12180 OBART06G12200 OBART06G12260 OBART06G12300
OBART06G12330 OBART06G12380 OBART06G12640 OBART06G12650 OBART06G12660 OBART06G12670 OBART06G12720 OBART06G12780 OBART06G12820 OBART06G12870 OBART06G12900 OBART06G12920 OBART06G13010 OBART06G13030 OBART06G13040 OBART06G13050 OBART06G13070 OBART06G13110 OBART06G13280 OBART06G13290 OBART06G13350 OBART06G13380 OBART06G13540 OBART06G13600 OBART06G13660
OBART06G13810 OBART06G13820 OBART06G13950 OBART06G13980 OBART06G14040 OBART06G14060 OBART06G14190 OBART06G14200 OBART06G14220 OBART06G14230 OBART06G14240 OBART06G14340 OBART06G14370 OBART06G14600 OBART06G14660 OBART06G14870 OBART06G15050 OBART06G15080 OBART06G15110 OBART06G15130 OBART06G15140 OBART06G15280 OBART06G15300 OBART06G15310 OBART06G15320
OBART06G15350 OBART06G15410 OBART06G15520 OBART06G15570 OBART06G15730 OBART06G15740 OBART06G15820 OBART06G15880 OBART06G15890 OBART06G16060 OBART06G16080 OBART06G16090 OBART06G16210 OBART06G16280 OBART06G16300 OBART06G16320 OBART06G16330 OBART06G16360 OBART06G16380 OBART06G16440 OBART06G16470 OBART06G16510 OBART06G16540 OBART06G16640 OBART06G16660
OBART06G16670 OBART06G16690 OBART06G16780 OBART06G16800 OBART06G16850 OBART06G16890 OBART06G17130 OBART06G17180 OBART06G17220 OBART06G17340 OBART06G17420 OBART06G17430 OBART06G17440 OBART06G17450 OBART06G17460 OBART06G17500 OBART06G17530 OBART06G17750 OBART06G17790 OBART06G17820 OBART06G17830 OBART06G17880 OBART06G17900 OBART06G18010 OBART06G18040
OBART06G18080 OBART06G18110 OBART06G18140 OBART06G18190 OBART06G18200 OBART06G18240 OBART06G18280 OBART06G18290 OBART06G18310 OBART06G18340 OBART06G18360 OBART06G18400 OBART06G18450 OBART06G18520 OBART06G18550 OBART06G18580 OBART06G18600 OBART06G18610 OBART06G18620 OBART06G18640 OBART06G18660 OBART06G18670 OBART06G18720 OBART06G18770 OBART06G18780
OBART06G18790 OBART06G18800 OBART06G18850 OBART06G18950 OBART06G18980 OBART06G19030 OBART06G19040 OBART06G19140 OBART06G19160 OBART06G19300 OBART06G19320 OBART06G19560 OBART06G19690 OBART06G19730 OBART06G19750 OBART06G19810 OBART06G19920 OBART06G19930 OBART06G19960 OBART06G20020 OBART06G20040 OBART06G20050 OBART06G20060 OBART06G20130 OBART06G20170
OBART06G20200 OBART06G20210 OBART06G20260 OBART06G20300 OBART06G20320 OBART06G20330 OBART06G20420 OBART06G20450 OBART06G20470 OBART06G20520 OBART06G20530 OBART06G20550 OBART06G20570 OBART06G20600 OBART06G20620 OBART06G20670 OBART06G20720 OBART06G20740 OBART06G20750 OBART06G20770 OBART06G20870 OBART06G20920 OBART06G20930 OBART06G20950 OBART06G20960
OBART06G20990 OBART06G21040 OBART06G21060 OBART06G21070 OBART06G21080 OBART06G21100 OBART06G21170 OBART06G21240 OBART06G21270 OBART06G21330 OBART06G21380 OBART06G21400 OBART06G21480 OBART06G21540 OBART06G21610 OBART06G21630 OBART06G21640 OBART06G21680 OBART06G21700 OBART06G21730 OBART06G21850 OBART06G21860 OBART06G21920 OBART06G21950 OBART06G21960
OBART06G21980 OBART06G21990 OBART06G22020 OBART06G22050 OBART06G22210 OBART06G22220 OBART06G22230 OBART06G22260 OBART06G22300 OBART06G22330 OBART06G22400 OBART06G22420 OBART06G22480 OBART06G22490 OBART06G22540 OBART06G22550 OBART06G22610 OBART06G22640 OBART06G22720 OBART06G22730 OBART06G22840 OBART06G22860 OBART06G22890 OBART06G22910 OBART06G22920
OBART06G22930 OBART06G23000 OBART06G23010 OBART06G23090 OBART06G23100 OBART06G23120 OBART06G23200 OBART06G23220 OBART06G23290 OBART06G23300 OBART06G23310 OBART06G23350 OBART06G23410 OBART06G23460 OBART06G23500 OBART06G23510 OBART06G23530 OBART06G23560 OBART06G23570 OBART06G23680 OBART06G23780 OBART06G23820 OBART06G23850 OBART06G23870 OBART06G23900
OBART06G23910 OBART06G23940 OBART06G23980 OBART06G23990 OBART06G24020 OBART06G24030 OBART06G24040 OBART06G24080 OBART06G24120 OBART06G24130 OBART06G24240 OBART06G24250 OBART06G24310 OBART06G24340 OBART06G24360 OBART06G24380 OBART06G24450 OBART06G24470 OBART06G24490 OBART06G24510 OBART06G24640 OBART06G24670 OBART06G24680 OBART06G24690 OBART06G24710
OBART06G24730 OBART06G24740 OBART06G24770 OBART06G24800 OBART06G24830 OBART06G24890 OBART06G24910 OBART06G24950 OBART06G24960 OBART06G24970 OBART06G25030 OBART06G25050 OBART06G25160 OBART06G25180 OBART06G25190 OBART06G25250 OBART06G25260 OBART06G25300 OBART06G25310 OBART06G25320 OBART06G25350 OBART06G25360 OBART06G25370 OBART06G25400 OBART06G25490
OBART06G25500 OBART06G25510 OBART06G25520 OBART06G25530 OBART06G25560 OBART06G25600 OBART06G25700 OBART06G25710 OBART06G25720 OBART06G25750 OBART06G25760 OBART06G25780 OBART06G25970 OBART06G26020 OBART06G26080 OBART06G26160 OBART06G26200 OBART06G26250 OBART06G26300 OBART06G26320 OBART06G26330 OBART06G26350 OBART06G26360 OBART06G26380 OBART06G26440
OBART06G26460 OBART06G26500 OBART06G26530 OBART06G26550 OBART06G26560 OBART06G26590 OBART06G26630 OBART06G26660 OBART06G26670 OBART06G26700 OBART06G26710 OBART06G26720 OBART06G26740 OBART06G26760 OBART06G26800 OBART06G26810 OBART06G26830 OBART06G26850 OBART06G26980 OBART06G26990 OBART06G27020 OBART06G27040 OBART06G27060 OBART06G27070 OBART06G27080
OBART06G27130 OBART06G27140 OBART06G27160 OBART06G27200 OBART06G27220 OBART06G27250 OBART06G27260 OBART06G27300 OBART06G27310 OBART06G27320 OBART06G27380 OBART06G27400 OBART06G27420 OBART06G27440 OBART06G27480 OBART06G27550 OBART06G27670 OBART06G27680 OBART06G27690 OBART06G27730 OBART06G27770 OBART06G27780 OBART06G27790 OBART06G27850 OBART06G27860
OBART06G27930 OBART06G28030 OBART06G28040 OBART06G28110 OBART06G28120 OBART06G28140 OBART06G28170 OBART06G28240 OBART06G28330 OBART06G28380 OBART06G28400 OBART06G28410 OBART07G00110 OBART07G00120 OBART07G00150 OBART07G00190 OBART07G00220 OBART07G00240 OBART07G00360 OBART07G00430 OBART07G00610 OBART07G00640 OBART07G00660 OBART07G00680 OBART07G00690
OBART07G00760 OBART07G00800 OBART07G00820 OBART07G00850 OBART07G00920 OBART07G00950 OBART07G01050 OBART07G01070 OBART07G01100 OBART07G01140 OBART07G01150 OBART07G01180 OBART07G01190 OBART07G01300 OBART07G01310 OBART07G01340 OBART07G01430 OBART07G01480 OBART07G01590 OBART07G01600 OBART07G01630 OBART07G01680 OBART07G01700 OBART07G01730 OBART07G01740
OBART07G01860 OBART07G01870 OBART07G01920 OBART07G01930 OBART07G01950 OBART07G01970 OBART07G02070 OBART07G02130 OBART07G02210 OBART07G02220 OBART07G02260 OBART07G02270 OBART07G02320 OBART07G02340 OBART07G02460 OBART07G02530 OBART07G02630 OBART07G02640 OBART07G02650 OBART07G02750 OBART07G02760 OBART07G02790 OBART07G02820 OBART07G02870 OBART07G02940
OBART07G02950 OBART07G02970 OBART07G03080 OBART07G03110 OBART07G03150 OBART07G03180 OBART07G03240 OBART07G03260 OBART07G03290 OBART07G03340 OBART07G03400 OBART07G03450 OBART07G03460 OBART07G03480 OBART07G03510 OBART07G03560 OBART07G03580 OBART07G03590 OBART07G03630 OBART07G03640 OBART07G03660 OBART07G03670 OBART07G03680 OBART07G03730 OBART07G03770
OBART07G03780 OBART07G03840 OBART07G03880 OBART07G03900 OBART07G03910 OBART07G03920 OBART07G04050 OBART07G04080 OBART07G04090 OBART07G04110 OBART07G04140 OBART07G04160 OBART07G04200 OBART07G04210 OBART07G04230 OBART07G04240 OBART07G04340 OBART07G04370 OBART07G04400 OBART07G04430 OBART07G04450 OBART07G04490 OBART07G04510 OBART07G04590 OBART07G04640
OBART07G04660 OBART07G04690 OBART07G04730 OBART07G04790 OBART07G04830 OBART07G04850 OBART07G04900 OBART07G04920 OBART07G04930 OBART07G04960 OBART07G04970 OBART07G04980 OBART07G05000 OBART07G05040 OBART07G05060 OBART07G05080 OBART07G05140 OBART07G05160 OBART07G05170 OBART07G05180 OBART07G05230 OBART07G05250 OBART07G05260 OBART07G05280 OBART07G05320
OBART07G05350 OBART07G05360 OBART07G05400 OBART07G05420 OBART07G05520 OBART07G05550 OBART07G05700 OBART07G05830 OBART07G05860 OBART07G05870 OBART07G05880 OBART07G05890 OBART07G05900 OBART07G05960 OBART07G05970 OBART07G05980 OBART07G05990 OBART07G06000 OBART07G06030 OBART07G06040 OBART07G06080 OBART07G06140 OBART07G06150 OBART07G06170 OBART07G06180
OBART07G06220 OBART07G06230 OBART07G06240 OBART07G06290 OBART07G06340 OBART07G06420 OBART07G06450 OBART07G06480 OBART07G06500 OBART07G06520 OBART07G06580 OBART07G06590 OBART07G06640 OBART07G06650 OBART07G06670 OBART07G06680 OBART07G06720 OBART07G06730 OBART07G06850 OBART07G06930 OBART07G07040 OBART07G07110 OBART07G07150 OBART07G07170 OBART07G07310
OBART07G07360 OBART07G07400 OBART07G07410 OBART07G07430 OBART07G07590 OBART07G07690 OBART07G07720 OBART07G07740 OBART07G07770 OBART07G07800 OBART07G07810 OBART07G07820 OBART07G07830 OBART07G07850 OBART07G07870 OBART07G07880 OBART07G07890 OBART07G07930 OBART07G07950 OBART07G07960 OBART07G08010 OBART07G08080 OBART07G08150 OBART07G08260 OBART07G08320
OBART07G08330 OBART07G08380 OBART07G08400 OBART07G08490 OBART07G08500 OBART07G08530 OBART07G08540 OBART07G08560 OBART07G08590 OBART07G08670 OBART07G08700 OBART07G08720 OBART07G08770 OBART07G08790 OBART07G08900 OBART07G08910 OBART07G09110 OBART07G09120 OBART07G09200 OBART07G09210 OBART07G09320 OBART07G09360 OBART07G09380 OBART07G09480 OBART07G09510
OBART07G09610 OBART07G09620 OBART07G09670 OBART07G09680 OBART07G09690 OBART07G09720 OBART07G09770 OBART07G09880 OBART07G09980 OBART07G10030 OBART07G10070 OBART07G10090 OBART07G10120 OBART07G10140 OBART07G10200 OBART07G10230 OBART07G10300 OBART07G10340 OBART07G10420 OBART07G10480 OBART07G10560 OBART07G10590 OBART07G10710 OBART07G10730 OBART07G10770
OBART07G10830 OBART07G10890 OBART07G10940 OBART07G11030 OBART07G11070 OBART07G11100 OBART07G11130 OBART07G11140 OBART07G11310 OBART07G11330 OBART07G11500 OBART07G11540 OBART07G11700 OBART07G11950 OBART07G11970 OBART07G12000 OBART07G12010 OBART07G12100 OBART07G12120 OBART07G12150 OBART07G12160 OBART07G12180 OBART07G12200 OBART07G12210 OBART07G12230
OBART07G12240 OBART07G12250 OBART07G12260 OBART07G12290 OBART07G12340 OBART07G12380 OBART07G12410 OBART07G12500 OBART07G12510 OBART07G12520 OBART07G12550 OBART07G12580 OBART07G12690 OBART07G12790 OBART07G12860 OBART07G12930 OBART07G12950 OBART07G13000 OBART07G13010 OBART07G13030 OBART07G13060 OBART07G13070 OBART07G13080 OBART07G13090 OBART07G13120
OBART07G13230 OBART07G13250 OBART07G13290 OBART07G13300 OBART07G13360 OBART07G13400 OBART07G13450 OBART07G13500 OBART07G13630 OBART07G13650 OBART07G13700 OBART07G13760 OBART07G13780 OBART07G13810 OBART07G13870 OBART07G13900 OBART07G13910 OBART07G13920 OBART07G13950 OBART07G13960 OBART07G13970 OBART07G13980 OBART07G14000 OBART07G14010 OBART07G14050
OBART07G14090 OBART07G14110 OBART07G14120 OBART07G14130 OBART07G14150 OBART07G14220 OBART07G14260 OBART07G14340 OBART07G14410 OBART07G14460 OBART07G14500 OBART07G14540 OBART07G14570 OBART07G14580 OBART07G14600 OBART07G14610 OBART07G14630 OBART07G14720 OBART07G14740 OBART07G14760 OBART07G14770 OBART07G14800 OBART07G14960 OBART07G15070 OBART07G15110
OBART07G15120 OBART07G15140 OBART07G15170 OBART07G15190 OBART07G15230 OBART07G15270 OBART07G15300 OBART07G15310 OBART07G15330 OBART07G15340 OBART07G15350 OBART07G15370 OBART07G15450 OBART07G15460 OBART07G15470 OBART07G15510 OBART07G15530 OBART07G15540 OBART07G15560 OBART07G15670 OBART07G15690 OBART07G15760 OBART07G15770 OBART07G15820 OBART07G15840
OBART07G15860 OBART07G15930 OBART07G15990 OBART07G16030 OBART07G16040 OBART07G16050 OBART07G16090 OBART07G16110 OBART07G16120 OBART07G16130 OBART07G16150 OBART07G16240 OBART07G16300 OBART07G16330 OBART07G16360 OBART07G16540 OBART07G16670 OBART07G16800 OBART07G16810 OBART07G16820 OBART07G16880 OBART07G16890 OBART07G16990 OBART07G17050 OBART07G17110
OBART07G17130 OBART07G17160 OBART07G17250 OBART07G17260 OBART07G17280 OBART07G17310 OBART07G17320 OBART07G17340 OBART07G17360 OBART07G17530 OBART07G17560 OBART07G17590 OBART07G17630 OBART07G17720 OBART07G17750 OBART07G17770 OBART07G17800 OBART07G17820 OBART07G17910 OBART07G17920 OBART07G17970 OBART07G18000 OBART07G18020 OBART07G18030 OBART07G18110
OBART07G18220 OBART07G18230 OBART07G18250 OBART07G18270 OBART07G18290 OBART07G18350 OBART07G18400 OBART07G18420 OBART07G18460 OBART07G18480 OBART07G18540 OBART07G18560 OBART07G18570 OBART07G18580 OBART07G18590 OBART07G18610 OBART07G18650 OBART07G18660 OBART07G18790 OBART07G18830 OBART07G18850 OBART07G18890 OBART07G18940 OBART07G19010 OBART07G19040
OBART07G19050 OBART07G19130 OBART07G19140 OBART07G19170 OBART07G19180 OBART07G19190 OBART07G19200 OBART07G19220 OBART07G19300 OBART07G19340 OBART07G19350 OBART07G19390 OBART07G19440 OBART07G19470 OBART07G19480 OBART07G19500 OBART07G19530 OBART07G19550 OBART07G19580 OBART07G19610 OBART07G19620 OBART07G19730 OBART07G19740 OBART07G19760 OBART07G19780
OBART07G19850 OBART07G19870 OBART07G19930 OBART07G19940 OBART07G19960 OBART07G19980 OBART07G20000 OBART07G20100 OBART07G20210 OBART07G20320 OBART07G20330 OBART07G20340 OBART07G20400 OBART07G20410 OBART07G20440 OBART07G20570 OBART07G20580 OBART07G20650 OBART07G20660 OBART07G20740 OBART07G20780 OBART07G20800 OBART07G20850 OBART07G20900 OBART07G20910
OBART07G20920 OBART07G20940 OBART07G21000 OBART07G21030 OBART07G21040 OBART07G21070 OBART07G21100 OBART07G21110 OBART07G21180 OBART07G21290 OBART07G21320 OBART07G21340 OBART07G21370 OBART07G21380 OBART07G21390 OBART07G21400 OBART07G21410 OBART07G21440 OBART07G21550 OBART07G21570 OBART07G21580 OBART07G21600 OBART07G21660 OBART07G21670 OBART07G21690
OBART07G21710 OBART07G21770 OBART07G21790 OBART07G21800 OBART07G21820 OBART07G21890 OBART07G21900 OBART07G21920 OBART07G21940 OBART07G22020 OBART07G22030 OBART07G22120 OBART07G22140 OBART07G22160 OBART07G22170 OBART07G22220 OBART07G22250 OBART07G22270 OBART07G22290 OBART07G22310 OBART07G22320 OBART07G22330 OBART07G22340 OBART07G22350 OBART07G22360
OBART07G22450 OBART07G22480 OBART07G22510 OBART07G22540 OBART07G22570 OBART07G22610 OBART07G22650 OBART07G22660 OBART07G22690 OBART07G22700 OBART07G22720 OBART07G22770 OBART07G22800 OBART07G22830 OBART07G22840 OBART07G22870 OBART07G22880 OBART07G22890 OBART07G22900 OBART07G22950 OBART07G22960 OBART07G23000 OBART07G23030 OBART07G23120 OBART07G23200
OBART07G23230 OBART07G23240 OBART07G23250 OBART07G23300 OBART07G23310 OBART07G23330 OBART07G23370 OBART07G23440 OBART07G23460 OBART07G23530 OBART07G23550 OBART07G23610 OBART07G23680 OBART07G23740 OBART07G23750 OBART07G23800 OBART07G23850 OBART07G23860 OBART07G23920 OBART07G23970 OBART07G24040 OBART07G24070 OBART07G24080 OBART07G24100 OBART07G24110
OBART07G24140 OBART07G24200 OBART07G24230 OBART07G24320 OBART07G24330 OBART07G24340 OBART07G24350 OBART07G24360 OBART07G24410 OBART07G24470 OBART07G24530 OBART07G24770 OBART07G24810 OBART07G24840 OBART07G24870 OBART07G24880 OBART07G24900 OBART07G24910 OBART07G25100 OBART07G25110 OBART07G25120 OBART07G25130 OBART07G25140 OBART07G25210 OBART07G25220
OBART07G25230 OBART07G25280 OBART07G25290 OBART07G25310 OBART07G25320 OBART07G25380 OBART07G25390 OBART07G25420 OBART07G25490 OBART07G25500 OBART07G25620 OBART07G25640 OBART07G25660 OBART07G25730 OBART07G25740 OBART07G25750 OBART07G25760 OBART07G25770 OBART07G25830 OBART07G25860 OBART07G25870 OBART07G25900 OBART07G25980 OBART07G26110 OBART07G26130
OBART07G26150 OBART07G26280 OBART07G26300 OBART07G26400 OBART07G26410 OBART07G26420 OBART07G26430 OBART07G26460 OBART07G26470 OBART07G26500 OBART07G26640 OBART07G26680 OBART07G26690 OBART07G26700 OBART07G26720 OBART07G26730 OBART07G26840 OBART07G26910 OBART07G27010 OBART07G27050 OBART07G27230 OBART07G27240 OBART07G27260 OBART07G27270 OBART07G27300
OBART07G27320 OBART07G27330 OBART08G00060 OBART08G00100 OBART08G00110 OBART08G00160 OBART08G00180 OBART08G00200 OBART08G00240 OBART08G00300 OBART08G00340 OBART08G00480 OBART08G00490 OBART08G00580 OBART08G00590 OBART08G00600 OBART08G00650 OBART08G00720 OBART08G00750 OBART08G00800 OBART08G00860 OBART08G00890 OBART08G00900 OBART08G00940 OBART08G00980
OBART08G01030 OBART08G01160 OBART08G01170 OBART08G01180 OBART08G01210 OBART08G01280 OBART08G01300 OBART08G01310 OBART08G01330 OBART08G01380 OBART08G01440 OBART08G01450 OBART08G01520 OBART08G01530 OBART08G01580 OBART08G01640 OBART08G01730 OBART08G01750 OBART08G01780 OBART08G01790 OBART08G01850 OBART08G01880 OBART08G01890 OBART08G01920 OBART08G02000
OBART08G02010 OBART08G02090 OBART08G02100 OBART08G02120 OBART08G02180 OBART08G02190 OBART08G02200 OBART08G02210 OBART08G02240 OBART08G02250 OBART08G02260 OBART08G02270 OBART08G02440 OBART08G02500 OBART08G02520 OBART08G02540 OBART08G02600 OBART08G02610 OBART08G02670 OBART08G02750 OBART08G02790 OBART08G02800 OBART08G02910 OBART08G02960 OBART08G02990
OBART08G03000 OBART08G03010 OBART08G03040 OBART08G03070 OBART08G03090 OBART08G03180 OBART08G03190 OBART08G03200 OBART08G03220 OBART08G03240 OBART08G03300 OBART08G03320 OBART08G03350 OBART08G03370 OBART08G03380 OBART08G03400 OBART08G03410 OBART08G03450 OBART08G03460 OBART08G03530 OBART08G03570 OBART08G03600 OBART08G03660 OBART08G03750 OBART08G03780
OBART08G03950 OBART08G03960 OBART08G03990 OBART08G04000 OBART08G04020 OBART08G04060 OBART08G04160 OBART08G04200 OBART08G04210 OBART08G04310 OBART08G04350 OBART08G04480 OBART08G04510 OBART08G04520 OBART08G04540 OBART08G04560 OBART08G04570 OBART08G04580 OBART08G04620 OBART08G04650 OBART08G04670 OBART08G04700 OBART08G04760 OBART08G04850 OBART08G04880
OBART08G04930 OBART08G04990 OBART08G05020 OBART08G05260 OBART08G05270 OBART08G05300 OBART08G05330 OBART08G05350 OBART08G05360 OBART08G05400 OBART08G05420 OBART08G05540 OBART08G05570 OBART08G05600 OBART08G05620 OBART08G05740 OBART08G05790 OBART08G05820 OBART08G05860 OBART08G05870 OBART08G05960 OBART08G05980 OBART08G06040 OBART08G06090 OBART08G06100
OBART08G06140 OBART08G06170 OBART08G06180 OBART08G06320 OBART08G06400 OBART08G06560 OBART08G06620 OBART08G06640 OBART08G06680 OBART08G06720 OBART08G06750 OBART08G06880 OBART08G06900 OBART08G06920 OBART08G06960 OBART08G07060 OBART08G07200 OBART08G07240 OBART08G07270 OBART08G07340 OBART08G07410 OBART08G07420 OBART08G07450 OBART08G07460 OBART08G07480
OBART08G07530 OBART08G07610 OBART08G07650 OBART08G07690 OBART08G07700 OBART08G07750 OBART08G07760 OBART08G07910 OBART08G07950 OBART08G07990 OBART08G08040 OBART08G08050 OBART08G08170 OBART08G08240 OBART08G08260 OBART08G08270 OBART08G08350 OBART08G08390 OBART08G08410 OBART08G08470 OBART08G08500 OBART08G08630 OBART08G08650 OBART08G08680 OBART08G08710
OBART08G08990 OBART08G09010 OBART08G09060 OBART08G09080 OBART08G09160 OBART08G09180 OBART08G09230 OBART08G09330 OBART08G09340 OBART08G09360 OBART08G09460 OBART08G09500 OBART08G09520 OBART08G09670 OBART08G09750 OBART08G09770 OBART08G09790 OBART08G09830 OBART08G09850 OBART08G09930 OBART08G09960 OBART08G09990 OBART08G10020 OBART08G10070 OBART08G10240
OBART08G10280 OBART08G10300 OBART08G10310 OBART08G10360 OBART08G10380 OBART08G10390 OBART08G10400 OBART08G10440 OBART08G10480 OBART08G10490 OBART08G10530 OBART08G10560 OBART08G10630 OBART08G10650 OBART08G10670 OBART08G10710 OBART08G10790 OBART08G10860 OBART08G10870 OBART08G11060 OBART08G11150 OBART08G11160 OBART08G11190 OBART08G11330 OBART08G11360
OBART08G11370 OBART08G11530 OBART08G11570 OBART08G11580 OBART08G11620 OBART08G11630 OBART08G11730 OBART08G11860 OBART08G11870 OBART08G11920 OBART08G11930 OBART08G12030 OBART08G12170 OBART08G12200 OBART08G12220 OBART08G12450 OBART08G12510 OBART08G12520 OBART08G12580 OBART08G12620 OBART08G12650 OBART08G12680 OBART08G12730 OBART08G12780 OBART08G12890
OBART08G13010 OBART08G13070 OBART08G13080 OBART08G13110 OBART08G13150 OBART08G13210 OBART08G13220 OBART08G13290 OBART08G13320 OBART08G13350 OBART08G13370 OBART08G13450 OBART08G13500 OBART08G13550 OBART08G13640 OBART08G13710 OBART08G13770 OBART08G13790 OBART08G13930 OBART08G13960 OBART08G14000 OBART08G14020 OBART08G14060 OBART08G14070 OBART08G14120
OBART08G14190 OBART08G14290 OBART08G14310 OBART08G14350 OBART08G14360 OBART08G14370 OBART08G14380 OBART08G14410 OBART08G14420 OBART08G14460 OBART08G14470 OBART08G14490 OBART08G14530 OBART08G14590 OBART08G14610 OBART08G14660 OBART08G14760 OBART08G14780 OBART08G14790 OBART08G14800 OBART08G14810 OBART08G14840 OBART08G14860 OBART08G14880 OBART08G14910
OBART08G15000 OBART08G15020 OBART08G15040 OBART08G15070 OBART08G15100 OBART08G15110 OBART08G15130 OBART08G15250 OBART08G15290 OBART08G15320 OBART08G15370 OBART08G15410 OBART08G15430 OBART08G15460 OBART08G15490 OBART08G15660 OBART08G15670 OBART08G15690 OBART08G15720 OBART08G15730 OBART08G15750 OBART08G15760 OBART08G15770 OBART08G15810 OBART08G15820
OBART08G15830 OBART08G15860 OBART08G15870 OBART08G15890 OBART08G15920 OBART08G15940 OBART08G15990 OBART08G16000 OBART08G16040 OBART08G16050 OBART08G16080 OBART08G16110 OBART08G16140 OBART08G16150 OBART08G16160 OBART08G16170 OBART08G16180 OBART08G16330 OBART08G16390 OBART08G16460 OBART08G16500 OBART08G16520 OBART08G16550 OBART08G16570 OBART08G16610
OBART08G16730 OBART08G16780 OBART08G16810 OBART08G16840 OBART08G16890 OBART08G16900 OBART08G16930 OBART08G16980 OBART08G17050 OBART08G17140 OBART08G17170 OBART08G17220 OBART08G17230 OBART08G17290 OBART08G17300 OBART08G17310 OBART08G17320 OBART08G17350 OBART08G17430 OBART08G17460 OBART08G17490 OBART08G17520 OBART08G17570 OBART08G17680 OBART08G17690
OBART08G17700 OBART08G17750 OBART08G17760 OBART08G17800 OBART08G17910 OBART08G17960 OBART08G18040 OBART08G18050 OBART08G18060 OBART08G18130 OBART08G18180 OBART08G18200 OBART08G18270 OBART08G18290 OBART08G18330 OBART08G18410 OBART08G18480 OBART08G18550 OBART08G18560 OBART08G18570 OBART08G18600 OBART08G18610 OBART08G18630 OBART08G18650 OBART08G18690
OBART08G18790 OBART08G18800 OBART08G18860 OBART08G18910 OBART08G18960 OBART08G19010 OBART08G19050 OBART08G19090 OBART08G19150 OBART08G19190 OBART08G19380 OBART08G19390 OBART08G19400 OBART08G19410 OBART08G19440 OBART08G19470 OBART08G19660 OBART08G19680 OBART08G19720 OBART08G19780 OBART08G19850 OBART08G19860 OBART08G19870 OBART08G19910 OBART08G19940
OBART08G20000 OBART08G20060 OBART08G20070 OBART08G20090 OBART08G20100 OBART08G20120 OBART08G20150 OBART08G20180 OBART08G20210 OBART08G20220 OBART08G20240 OBART08G20250 OBART08G20280 OBART08G20300 OBART08G20320 OBART08G20430 OBART08G20480 OBART08G20490 OBART08G20550 OBART08G20560 OBART08G20590 OBART08G20660 OBART08G20690 OBART08G20740 OBART08G20750
